Organism: Micromonospora costi. Proteins placed by automatic annotation (unreviewed entries).

Member: mannonate dehydratase (EC 4.2.1.8). Genes: D7193_12230 (A0A3B0A4A9)
  D-mannonate = 2-dehydro-3-deoxy-D-gluconate + H2O [RHEA:20097]

Pathway: pentose and glucuronate interconversion (carbohydrate metabolism) in Micromonospora costi.
